Carbon fixation pathways in prokaryotes - Emticicia oligotrophica
KEGG pathway eol00720
Organism: Emticicia oligotrophica (Prokaryotes > Bacteria > Bacteroidota > Emticicia)
The steps and any description are KEGG's general ones. This genome's genes are matched to them by orthology.
Only part of this genome's gene assignments is listed here.
Class: Metabolism > Energy metabolism

Reductive citrate cycle (Arnon-Buchanan cycle) (module M00173, partly present):
Step 1: Acetyl-CoA => Pyruvate. 2 Reduced ferredoxin + Acetyl-CoA + CO2 + 2 H+ <=> 2 Oxidized ferredoxin + Pyruvate + CoA (R01196, EC 1.2.7.11). Catalysed by 2-oxoglutarate/2-oxoacid ferredoxin oxidoreductase subunit alpha: Emtol_2382; 2-oxoglutarate/2-oxoacid ferredoxin oxidoreductase subunit beta: Emtol_2381.
Step 2: Pyruvate => Phosphoenolpyruvate. ATP + Pyruvate + H2O <=> AMP + Phosphoenolpyruvate + Orthophosphate (R00199, EC 2.7.9.2). Catalysed by pyruvate, water dikinase: Emtol_3246, Emtol_3247.
Step 3: Phosphoenolpyruvate => Oxaloacetate. Orthophosphate + Oxaloacetate <=> H2O + Phosphoenolpyruvate + CO2 (R00345, EC 4.1.1.31). Catalysed by phosphoenolpyruvate carboxylase: Emtol_2010.
Step 4: Oxaloacetate => (S)-Malate. (S)-Malate + NAD+ <=> Oxaloacetate + NADH + H+ (R00342, EC 1.1.1.37). Catalysed by malate dehydrogenase: Emtol_3421.
Step 5: (S)-Malate <=> Fumarate. (S)-Malate <=> Fumarate + H2O (R01082, EC 4.2.1.2). Catalysed by fumarate hydratase, class II: Emtol_3747.
Step 6: Fumarate <=> Succinate. Quinone + Succinate <=> Hydroquinone + Fumarate (R02164, EC 1.3.5.1). Catalysed by succinate dehydrogenase flavoprotein subunit: Emtol_1513; succinate dehydrogenase iron-sulfur subunit: Emtol_1511.
Step 7: Succinate => Succinyl-CoA. ATP + Succinate + CoA <=> ADP + Orthophosphate + Succinyl-CoA (R00405, EC 6.2.1.5). Catalysed by succinyl-CoA synthetase alpha subunit: Emtol_1304; succinyl-CoA synthetase beta subunit: Emtol_3739.
Step 8: Succinyl-CoA => 2-Oxoglutarate. 2 Reduced ferredoxin + Succinyl-CoA + CO2 + 2 H+ <=> 2 Oxidized ferredoxin + 2-Oxoglutarate + CoA (R01197, EC 1.2.7.11, 1.2.7.3). Catalysed by 2-oxoglutarate/2-oxoacid ferredoxin oxidoreductase subunit alpha: Emtol_2382; 2-oxoglutarate/2-oxoacid ferredoxin oxidoreductase subunit beta: Emtol_2381.
Step 9: 2-Oxoglutarate => Isocitrate. Isocitrate + NADP+ <=> 2-Oxoglutarate + CO2 + NADPH + H+ (R00267, EC 1.1.1.42). Catalysed by isocitrate dehydrogenase: Emtol_1035, Emtol_1971.
Step 10: Isocitrate => cis-Aconitate. Isocitrate <=> cis-Aconitate + H2O (R01900, EC 4.2.1.3). Catalysed by aconitate hydratase: Emtol_4064.
Step 11: cis-Aconitate => Citrate. Citrate <=> cis-Aconitate + H2O (R01325, EC 4.2.1.3). Catalysed by aconitate hydratase: Emtol_4064.
Step 12: Citrate => (3S)-Citryl-CoA. Reaction R01322.
Step 13: (3S)-Citryl-CoA => Oxaloacetate + Acetyl-CoA. Reaction R00354.

Further reactions:
- Acetyl-CoA => Malonyl-CoA. ATP + Acetyl-CoA + HCO3- <=> ADP + Orthophosphate + Malonyl-CoA (R00742, EC 6.4.1.2). Catalysed by acetyl-CoA carboxylase, biotin carboxylase subunit: Emtol_2283; acetyl-CoA carboxylase carboxyl transferase subunit alpha: Emtol_3860; acetyl-CoA carboxylase carboxyl transferase subunit beta: Emtol_1927; acetyl-CoA carboxylase biotin carboxyl carrier protein: Emtol_2284.
- (S)-Methylmalonyl-CoA => (R)-Methylmalonyl-CoA. (R)-Methylmalonyl-CoA <=> (S)-Methylmalonyl-CoA (R02765, EC 5.1.99.1). Catalysed by methylmalonyl-CoA/ethylmalonyl-CoA epimerase: Emtol_0458.
- (R)-Methylmalonyl-CoA <=> Succinyl-CoA (R00833, EC 5.4.99.2). Catalysed by methylmalonyl-CoA mutase: Emtol_0827, Emtol_4317.
- Acetoacetyl-CoA => Acetyl-CoA. 2 Acetyl-CoA <=> CoA + Acetoacetyl-CoA (R00238, EC 2.3.1.9). Catalysed by acetyl-CoA C-acetyltransferase: Emtol_1344, Emtol_4121.
- 10-Formyltetrahydrofolate => 5,10-Methenyltetrahydrofolate. 5,10-Methenyltetrahydrofolate + H2O <=> 10-Formyltetrahydrofolate + H+ (R01655, EC 3.5.4.9). Catalysed by methylenetetrahydrofolate dehydrogenase (NADP+) / methenyltetrahydrofolate cyclohydrolase: Emtol_3987.
- 5,10-Methenyltetrahydrofolate => 5,10-Methylenetetrahydrofolate. 5,10-Methylenetetrahydrofolate + NADP+ <=> 5,10-Methenyltetrahydrofolate + NADPH (R01220, EC 1.5.1.5). Catalysed by methylenetetrahydrofolate dehydrogenase (NADP+) / methenyltetrahydrofolate cyclohydrolase: Emtol_3987.
- 5,10-Methylenetetrahydrofolate => 5-Methyltetrahydrofolate. 5-Methyltetrahydrofolate + NAD+ <=> 5,10-Methylenetetrahydrofolate + NADH + H+ (R07168, EC 1.5.1.54). Catalysed by methylenetetrahydrofolate reductase (NADH): Emtol_2890.
- Acetate => Acetyl-CoA. ATP + Acetate + CoA <=> AMP + Diphosphate + Acetyl-CoA (R00235, EC 6.2.1.1). Catalysed by acetyl-CoA synthetase: Emtol_3808.
